A KEGG organism pathway
Organism: Allobaculum mucilyticum (Prokaryotes > Bacteria > other Bacillota > Allobaculum)
The steps and any description are KEGG's general ones. This genome's genes are matched to them by orthology.

Reaction sequence 1
1. Pyruvate => (S)-2-Acetolactate. (S)-2-Acetolactate + CO2 <=> 2 Pyruvate (R00226, EC 2.2.1.6). Catalysed by acetolactate synthase I/II/III large subunit: ilvB (KWG62_08720); acetolactate synthase I/III small subunit: ilvN (KWG62_08725).
2. (S)-2-Acetolactate <=> 3-Hydroxy-3-methyl-2-oxobutanoic acid (R05071, EC 1.1.1.86). Catalysed by ketol-acid reductoisomerase: ilvC (KWG62_08730).
3. 3-Hydroxy-3-methyl-2-oxobutanoic acid <=> (R)-2,3-Dihydroxy-3-methylbutanoate. (R)-2,3-Dihydroxy-3-methylbutanoate + NADP+ <=> 3-Hydroxy-3-methyl-2-oxobutanoic acid + NADPH + H+ (R04440, EC 1.1.1.86). Catalysed by ketol-acid reductoisomerase: ilvC.
  Alternative to steps 2-3: (S)-2-Acetolactate => (R)-2,3-Dihydroxy-3-methylbutanoate. (R)-2,3-Dihydroxy-3-methylbutanoate + NADP+ <=> (S)-2-Acetolactate + NADPH + H+ (R04439, EC 1.1.1.86). Catalysed by ketol-acid reductoisomerase: ilvC.
4. (R)-2,3-Dihydroxy-3-methylbutanoate => 3-Methyl-2-oxobutanoic acid. (R)-2,3-Dihydroxy-3-methylbutanoate <=> 3-Methyl-2-oxobutanoic acid + H2O (R04441, EC 4.2.1.9). Catalysed by dihydroxy-acid dehydratase: ilvD (KWG62_08735).
5. 3-Methyl-2-oxobutanoic acid => L-Valine. L-Valine + 2-Oxoglutarate <=> 3-Methyl-2-oxobutanoic acid + L-Glutamate (R01214, EC 2.6.1.42). Catalysed by branched-chain amino acid aminotransferase: KWG62_08700.
6. New starting compound: 2-Oxobutanoate => (S)-2-Aceto-2-hydroxybutanoate. Pyruvate + 2-Oxobutanoate <=> (S)-2-Aceto-2-hydroxybutanoate + CO2 (R08648, EC 2.2.1.6). Catalysed by acetolactate synthase I/II/III large subunit: ilvB; acetolactate synthase I/III small subunit: ilvN.
7. (S)-2-Aceto-2-hydroxybutanoate <=> (R)-3-Hydroxy-3-methyl-2-oxopentanoate (R05069, EC 1.1.1.86). Catalysed by ketol-acid reductoisomerase: ilvC.
8. (R)-3-Hydroxy-3-methyl-2-oxopentanoate <=> (R)-2,3-Dihydroxy-3-methylpentanoate. (R)-2,3-Dihydroxy-3-methylpentanoate + NADP+ <=> (R)-3-Hydroxy-3-methyl-2-oxopentanoate + NADPH + H+ (R05068, EC 1.1.1.86). Catalysed by ketol-acid reductoisomerase: ilvC.
9. (R)-2,3-Dihydroxy-3-methylpentanoate => (S)-3-Methyl-2-oxopentanoic acid. (R)-2,3-Dihydroxy-3-methylpentanoate <=> (S)-3-Methyl-2-oxopentanoic acid + H2O (R05070, EC 4.2.1.9). Catalysed by dihydroxy-acid dehydratase: ilvD.
10. (S)-3-Methyl-2-oxopentanoic acid => L-Isoleucine. L-Isoleucine + 2-Oxoglutarate <=> (S)-3-Methyl-2-oxopentanoic acid + L-Glutamate (R02199, EC 2.6.1.42). Catalysed by branched-chain amino acid aminotransferase: KWG62_08700.

Reaction sequence 2
1. 3-Methyl-2-oxobutanoic acid + Acetyl-CoA => alpha-Isopropylmalate. alpha-Isopropylmalate + CoA <=> Acetyl-CoA + 3-Methyl-2-oxobutanoic acid + H2O (R01213, EC 2.3.3.13). Catalysed by 2-isopropylmalate synthase: KWG62_04570.
2. alpha-Isopropylmalate <=> (2R,3S)-3-Isopropylmalate. alpha-Isopropylmalate <=> 2-Isopropylmaleate + H2O (R03968, EC 4.2.1.33). Catalysed by 3-isopropylmalate/(R)-2-methylmalate dehydratase large subunit: leuC (KWG62_04565); 3-isopropylmalate/(R)-2-methylmalate dehydratase small subunit: leuD (KWG62_04560). Then: (2R,3S)-3-Isopropylmalate <=> 2-Isopropylmaleate + H2O (R04001, EC 4.2.1.33). Catalysed by 3-isopropylmalate/(R)-2-methylmalate dehydratase large subunit: leuC; 3-isopropylmalate/(R)-2-methylmalate dehydratase small subunit: leuD.
3. (2R,3S)-3-Isopropylmalate => 4-Methyl-2-oxopentanoate. (2R,3S)-3-Isopropylmalate + NAD+ <=> (2S)-2-Isopropyl-3-oxosuccinate + NADH + H+ (R04426, EC 1.1.1.85). Catalysed by 3-isopropylmalate dehydrogenase: leuB (KWG62_04555). Then: 4-Methyl-2-oxopentanoate + CO2 <=> (2S)-2-Isopropyl-3-oxosuccinate (R01652). Non-enzymatic.

Reaction sequence 3 (genes listed for only part of it)
1. Pyruvate => (R)-2-Methylmalate. Reaction R07399. No gene is listed for this step.
2. (R)-2-Methylmalate => 2-Methylmaleate. (R)-2-Methylmalate <=> 2-Methylmaleate + H2O (R03896, EC 4.2.1.35). Catalysed by 3-isopropylmalate/(R)-2-methylmalate dehydratase large subunit: leuC; 3-isopropylmalate/(R)-2-methylmalate dehydratase small subunit: leuD.
3. 2-Methylmaleate => D-erythro-3-Methylmalate. 2-Methylmaleate + H2O <=> D-erythro-3-Methylmalate (R03898, EC 4.2.1.35). Catalysed by 3-isopropylmalate/(R)-2-methylmalate dehydratase large subunit: leuC; 3-isopropylmalate/(R)-2-methylmalate dehydratase small subunit: leuD.
4. D-erythro-3-Methylmalate => 2-Oxobutanoate. 2-Oxobutanoate + CO2 + NADH + H+ <=> D-erythro-3-Methylmalate + NAD+ (R00994, EC 1.1.1.85). Catalysed by 3-isopropylmalate dehydrogenase: leuB.

Further reactions
  L-Threonine => 2-Oxobutanoate. L-Threonine <=> 2-Oxobutanoate + Ammonia (R00996, EC 4.3.1.19). Catalysed by threonine dehydratase: ilvA (KWG62_08745).
  L-Leucine <=> 4-Methyl-2-oxopentanoate. L-Leucine + 2-Oxoglutarate <=> 4-Methyl-2-oxopentanoate + L-Glutamate (R01090, EC 2.6.1.42). Catalysed by branched-chain amino acid aminotransferase: KWG62_08700.

Compounds on the reference map, across all species
Pyruvate; Acetyl-CoA; 2-Oxobutanoate; L-Leucine; 3-Methyl-2-oxobutanoic acid; L-Valine; L-Threonine; 4-Methyl-2-oxopentanoate; L-Isoleucine; (S)-3-Methyl-2-oxopentanoic acid; 2-Methylmaleate; alpha-Isopropylmalate; (R)-2-Methylmalate; 2-Isopropylmaleate; 3-Hydroxy-3-methyl-2-oxobutanoic acid; (2S)-2-Isopropyl-3-oxosuccinate; (R)-2,3-Dihydroxy-3-methylbutanoate; (2R,3S)-3-Isopropylmalate; (S)-2-Aceto-2-hydroxybutanoate; (R)-2,3-Dihydroxy-3-methylpentanoate; (S)-2-Acetolactate; D-erythro-3-Methylmalate; (R)-3-Hydroxy-3-methyl-2-oxopentanoate

This pathway is Valine, leucine and isoleucine biosynthesis - Allobaculum mucilyticum.
KEGG pathway amuo00290
Class: Metabolism > Amino acid metabolism

Modules complete in this genome
  Valine/isoleucine biosynthesis, pyruvate => valine / 2-oxobutanoate => isoleucine (M00019)
  Isoleucine biosynthesis, threonine => 2-oxobutanoate => isoleucine (M00570)
  Leucine biosynthesis, 2-oxoisovalerate => 2-oxoisocaproate (M00432)

Related pathways
  Glycine, serine and threonine metabolism; Valine, leucine and isoleucine degradation; Pyruvate metabolism
